Regulon: Aqcoe5G080000 targets
Species: Aquilegia coerulea
Database: PlantRegMap
Method: promoter scan with the factor's binding motif, no further support

Genes with the motif in their promoter (521):
Aqcoe2G319500, Aqcoe1G088900, Aqcoe3G011100, Aqcoe2G405500, Aqcoe7G336700, Aqcoe1G292400, Aqcoe7G075400, Aqcoe7G124900, Aqcoe4G238500, Aqcoe6G286900, Aqcoe5G094000, Aqcoe2G293100, Aqcoe3G009600, Aqcoe2G190500, Aqcoe5G062500, Aqcoe3G370600, Aqcoe6G153300, Aqcoe6G002600, Aqcoe5G000700, Aqcoe5G123300, Aqcoe4G242900, Aqcoe4G006700, Aqcoe1G478900, Aqcoe1G480800, Aqcoe7G181700,
Aqcoe3G225800, Aqcoe3G419700, Aqcoe3G407600, Aqcoe6G314700, Aqcoe6G201200, Aqcoe7G270500, Aqcoe5G218700, Aqcoe0041s0004, Aqcoe1G372100, Aqcoe6G314600, Aqcoe2G196900, Aqcoe2G367300, Aqcoe7G186200, Aqcoe5G146700, Aqcoe2G150600, Aqcoe7G240000, Aqcoe6G053000, Aqcoe5G020600, Aqcoe7G245200, Aqcoe1G298600, Aqcoe2G238800, Aqcoe6G183400, Aqcoe3G160300, Aqcoe1G496300, Aqcoe6G130400,
Aqcoe5G268600, Aqcoe6G301400, Aqcoe0018s0009, Aqcoe1G370600, Aqcoe4G245200, Aqcoe3G194700, Aqcoe1G091600, Aqcoe3G160400, Aqcoe3G327900, Aqcoe1G205400, Aqcoe2G016200, Aqcoe3G097000, Aqcoe4G219200, Aqcoe1G254200, Aqcoe5G111400, Aqcoe4G200100, Aqcoe3G209000, Aqcoe3G144800, Aqcoe7G058500, Aqcoe3G135200, Aqcoe5G192300, Aqcoe3G368200, Aqcoe2G324100, Aqcoe3G206100, Aqcoe5G113500,
Aqcoe4G032500, Aqcoe2G113600, Aqcoe1G294100, Aqcoe1G288000, Aqcoe1G472100, Aqcoe7G111400, Aqcoe5G265900, Aqcoe6G276100, Aqcoe1G394500, Aqcoe1G042400, Aqcoe6G095600, Aqcoe7G001500, Aqcoe6G086500, Aqcoe7G111600, Aqcoe5G121800, Aqcoe2G265500, Aqcoe3G105400, Aqcoe6G008300, Aqcoe1G149700, Aqcoe1G363500, Aqcoe2G360700, Aqcoe2G136600, Aqcoe1G000400, Aqcoe7G173500, Aqcoe6G024200,
Aqcoe1G484900, Aqcoe3G068000, Aqcoe1G250800, Aqcoe1G156200, Aqcoe7G081100, Aqcoe3G061300, Aqcoe1G161300, Aqcoe1G320500, Aqcoe4G128300, Aqcoe3G286900, Aqcoe7G107000, Aqcoe1G003100, Aqcoe3G119400, Aqcoe3G341800, Aqcoe7G385600, Aqcoe1G080200, Aqcoe1G435100, Aqcoe4G138700, Aqcoe3G010100, Aqcoe1G081200, Aqcoe6G008800, Aqcoe2G391700, Aqcoe2G192700, Aqcoe3G181700, Aqcoe6G310600,
Aqcoe6G260300, Aqcoe2G020900, Aqcoe4G060600, Aqcoe4G038800, Aqcoe1G175200, Aqcoe3G322500, Aqcoe6G278100, Aqcoe0088s0003, Aqcoe1G138300, Aqcoe6G313800, Aqcoe1G499100, Aqcoe3G437500, Aqcoe6G086600, Aqcoe2G391800, Aqcoe7G269600, Aqcoe4G072600, Aqcoe7G254000, Aqcoe1G275200, Aqcoe2G287700, Aqcoe3G168500, Aqcoe2G343600, Aqcoe7G043900, Aqcoe2G000700, Aqcoe1G251700, Aqcoe0016s0003,
Aqcoe6G324100, Aqcoe7G107100, Aqcoe3G020600, Aqcoe6G089000, Aqcoe6G136600, Aqcoe1G016500, Aqcoe7G111200, Aqcoe5G318700, Aqcoe3G108600, Aqcoe2G212000, Aqcoe6G303600, Aqcoe1G296400, Aqcoe4G091900, Aqcoe1G002300, Aqcoe4G310500, Aqcoe7G414600, Aqcoe7G034300, Aqcoe3G295000, Aqcoe2G198300, Aqcoe1G160000, Aqcoe4G182300, Aqcoe2G407000, Aqcoe5G350400, Aqcoe6G017500, Aqcoe2G200400,
Aqcoe5G293900, Aqcoe6G015500, Aqcoe1G138400, Aqcoe1G161200, Aqcoe6G296200, Aqcoe2G354000, Aqcoe2G184500, Aqcoe2G293300, Aqcoe5G005100, Aqcoe5G125900, Aqcoe1G055300, Aqcoe7G221900, Aqcoe7G079300, Aqcoe5G050300, Aqcoe1G282400, Aqcoe5G270400, Aqcoe1G002500, Aqcoe3G322000, Aqcoe6G095500, Aqcoe3G310600, Aqcoe6G173300, Aqcoe4G125600, Aqcoe2G052200, Aqcoe6G145600, Aqcoe2G159700,
Aqcoe5G007900, Aqcoe3G171700, Aqcoe6G090300, Aqcoe1G260000, Aqcoe7G138800, Aqcoe3G198600, Aqcoe2G119800, Aqcoe2G102100, Aqcoe6G115200, Aqcoe3G322100, Aqcoe4G183900, Aqcoe3G233300, Aqcoe7G177300, Aqcoe5G354100, Aqcoe1G195000, Aqcoe4G199800, Aqcoe7G238900, Aqcoe6G186700, Aqcoe6G327500, Aqcoe3G012900, Aqcoe5G105700, Aqcoe3G366800, Aqcoe2G256700, Aqcoe5G204400, Aqcoe5G068400,
Aqcoe3G165700, Aqcoe5G241200, Aqcoe5G259900, Aqcoe5G247900, Aqcoe3G005500, Aqcoe1G049600, Aqcoe7G406600, Aqcoe7G343800, Aqcoe0079s0002, Aqcoe5G249000, Aqcoe5G388100, Aqcoe4G092000, Aqcoe3G188900, Aqcoe6G063400, Aqcoe6G117000, Aqcoe3G027300, Aqcoe6G307300, Aqcoe1G016600, Aqcoe5G130900, Aqcoe6G028000, Aqcoe7G155900, Aqcoe2G393400, Aqcoe4G198800, Aqcoe3G277000, Aqcoe2G195000,
Aqcoe1G460700, Aqcoe1G094700, Aqcoe4G262700, Aqcoe4G020000, Aqcoe6G280700, Aqcoe4G202100, Aqcoe2G406000, Aqcoe6G250700, Aqcoe1G177200, Aqcoe7G247100, Aqcoe7G247300, Aqcoe4G238900, Aqcoe2G238700, Aqcoe7G151400, Aqcoe3G035300, Aqcoe6G163500, Aqcoe2G190400, Aqcoe5G325900, Aqcoe6G006400, Aqcoe2G115600, Aqcoe6G320700, Aqcoe7G124800, Aqcoe1G342200, Aqcoe1G002000, Aqcoe5G367200,
Aqcoe6G217700, Aqcoe4G248700, Aqcoe1G442600, Aqcoe1G394600, Aqcoe4G183800, Aqcoe1062s0001, Aqcoe2G184900, Aqcoe5G062100, Aqcoe2G088900, Aqcoe1G058200, Aqcoe2G402200, Aqcoe4G239400, Aqcoe5G253900, Aqcoe7G298600, Aqcoe3G108700, Aqcoe1G357000, Aqcoe4G063500, Aqcoe6G305300, Aqcoe1G091400, Aqcoe5G363500, Aqcoe3G257600, Aqcoe4G007700, Aqcoe5G031800, Aqcoe1G287700, Aqcoe2G438800,
Aqcoe7G234900, Aqcoe2G015600, Aqcoe4G199700, Aqcoe2G250500, Aqcoe1G496700, Aqcoe7G214400, Aqcoe1G486000, Aqcoe3G080000, Aqcoe4G242800, Aqcoe3G203700, Aqcoe1G307400, Aqcoe3G201300, Aqcoe6G265200, Aqcoe6G136700, Aqcoe1G454100, Aqcoe1G169700, Aqcoe7G143500, Aqcoe7G416500, Aqcoe4G219000, Aqcoe7G075300, Aqcoe5G201500, Aqcoe5G329700, Aqcoe5G353300, Aqcoe3G355300, Aqcoe7G014600,
Aqcoe3G173500, Aqcoe1G346900, Aqcoe7G151800, Aqcoe1G373400, Aqcoe5G044800, Aqcoe7G442200, Aqcoe2G031100, Aqcoe7G332100, Aqcoe7G111500, Aqcoe5G107800, Aqcoe3G243200, Aqcoe7G430500, Aqcoe1G222200, Aqcoe2G073500, Aqcoe7G209500, Aqcoe4G152900, Aqcoe3G193700, Aqcoe7G339200, Aqcoe2G185000, Aqcoe1G428400, Aqcoe1G473600, Aqcoe3G423700, Aqcoe4G208600, Aqcoe4G133600, Aqcoe2G350200,
Aqcoe6G183600, Aqcoe3G014200, Aqcoe3G159900, Aqcoe6G023200, Aqcoe6G048200, Aqcoe4G138200, Aqcoe7G151500, Aqcoe3G405200, Aqcoe2G102000, Aqcoe7G157900, Aqcoe4G107400, Aqcoe1G472200, Aqcoe7G013600, Aqcoe7G026400, Aqcoe1G205300, Aqcoe7G365900, Aqcoe1G291500, Aqcoe2G237900, Aqcoe3G382400, Aqcoe3G122600, Aqcoe5G233600, Aqcoe6G008400, Aqcoe6G267700, Aqcoe5G195500, Aqcoe1G309000,
Aqcoe5G155700, Aqcoe7G420800, Aqcoe1G317200, Aqcoe2G010200, Aqcoe4G178000, Aqcoe5G367500, Aqcoe6G145000, Aqcoe2G381800, Aqcoe2G280500, Aqcoe1G406800, Aqcoe4G000500, Aqcoe6G143700, Aqcoe5G020100, Aqcoe7G341600, Aqcoe6G162800, Aqcoe2G120000, Aqcoe1G480700, Aqcoe5G040100, Aqcoe5G059200, Aqcoe6G240900, Aqcoe2G312900, Aqcoe6G265900, Aqcoe2G195800, Aqcoe6G259700, Aqcoe6G016600,
Aqcoe6G002900, Aqcoe4G270000, Aqcoe3G407700, Aqcoe2G290500, Aqcoe7G029900, Aqcoe6G279100, Aqcoe3G292500, Aqcoe3G400700, Aqcoe1G113400, Aqcoe5G013800, Aqcoe7G213000, Aqcoe6G289100, Aqcoe1G384300, Aqcoe5G087900, Aqcoe7G067600, Aqcoe5G269800, Aqcoe2G355600, Aqcoe2G213100, Aqcoe6G037600, Aqcoe6G037400, Aqcoe2G324000, Aqcoe6G068200, Aqcoe2G221600, Aqcoe2G392700, Aqcoe7G313500,
Aqcoe3G079900, Aqcoe2G292300, Aqcoe2G192400, Aqcoe3G362700, Aqcoe2G153800, Aqcoe7G046600, Aqcoe5G076700, Aqcoe6G296000, Aqcoe7G297800, Aqcoe5G000800, Aqcoe7G106600, Aqcoe3G318000, Aqcoe3G242300, Aqcoe6G137000, Aqcoe1G487400, Aqcoe6G261600, Aqcoe1G376500, Aqcoe5G194000, Aqcoe6G166700, Aqcoe6G111500, Aqcoe7G388500, Aqcoe4G001100, Aqcoe5G444600, Aqcoe7G154000, Aqcoe5G164900,
Aqcoe6G316900, Aqcoe5G355800, Aqcoe7G242800, Aqcoe2G265600, Aqcoe1146s0001, Aqcoe1G492700, Aqcoe7G406500, Aqcoe1G299600, Aqcoe7G334300, Aqcoe3G051200, Aqcoe5G359900, Aqcoe6G077300, Aqcoe2G438100, Aqcoe6G293600, Aqcoe1G064100, Aqcoe3G255600, Aqcoe5G477300, Aqcoe5G266000, Aqcoe5G059300, Aqcoe3G024300, Aqcoe2G227500, Aqcoe2G131900, Aqcoe4G175300, Aqcoe1G013500, Aqcoe2G293500,
Aqcoe7G340200, Aqcoe1G117200, Aqcoe4G084800, Aqcoe4G139500, Aqcoe7G215500, Aqcoe1G070600, Aqcoe5G088000, Aqcoe2G274900, Aqcoe5G005000, Aqcoe1G107300, Aqcoe6G307100, Aqcoe7G409300, Aqcoe7G246400, Aqcoe7G369500, Aqcoe3G165300, Aqcoe3G385900, Aqcoe7G334200, Aqcoe7G343900, Aqcoe7G013500, Aqcoe2G268600, Aqcoe2G004200, Aqcoe2G222300, Aqcoe4G160400, Aqcoe1G156100, Aqcoe6G252600,
Aqcoe2G346900, Aqcoe1G328300, Aqcoe5G083000, Aqcoe7G050600, Aqcoe5G313000, Aqcoe7G216400, Aqcoe3G279300, Aqcoe3G285700, Aqcoe7G225200, Aqcoe3G349900, Aqcoe1G348300, Aqcoe4G229100, Aqcoe1G323500, Aqcoe1G215500, Aqcoe3G273600, Aqcoe4G234500, Aqcoe4G169100, Aqcoe6G240400, Aqcoe2G130800, Aqcoe1G363600, Aqcoe6G200700
